A KEGG organism pathway
Organism: Eremothecium cymbalariae (Eukaryotes > Fungi > Ascomycetes > Saccharomycetes)
Projected from a reference pathway through KEGG orthologs, so not all of it need apply to this organism.
Only part of this genome's gene assignments is listed here.

[Reactions]
* Succinate semialdehyde => Succinate. Succinate semialdehyde + NAD+ + H2O <=> Succinate + NADH + H+ (R00713, EC 1.2.1.16). Catalysed by succinate-semialdehyde dehydrogenase / glutarate-semialdehyde dehydrogenase: Ecym_5303.
* Succinate semialdehyde => Succinate. Succinate semialdehyde + NADP+ + H2O <=> Succinate + NADPH + H+ (R00714, EC 1.2.1.16, 1.2.1.79). Catalysed by succinate-semialdehyde dehydrogenase / glutarate-semialdehyde dehydrogenase: Ecym_5303.
* L-Glutamate <=> Ammonia + 2-Oxoglutarate. L-Glutamate + NAD+ + H2O <=> 2-Oxoglutarate + Ammonia + NADH + H+ (R00243, EC 1.4.1.2). Catalysed by glutamate dehydrogenase: Ecym_7287.
* L-Glutamine + 2-Oxoglutarate => L-Glutamate. 2 L-Glutamate + NAD+ <=> L-Glutamine + 2-Oxoglutarate + NADH + H+ (R00093, EC 1.4.1.14). Catalysed by glutamate synthase (NADH): Ecym_4713.
* L-Glutamate => L-Glutamine. ATP + L-Glutamate + Ammonia <=> ADP + Orthophosphate + L-Glutamine (R00253, EC 6.3.1.2). Catalysed by glutamine synthetase: Ecym_4661.
* L-Glutamine => Ammonia + L-Glutamate. L-Glutamine + H2O <=> L-Glutamate + Ammonia (R00256, EC 6.3.5.5). Catalysed by carbamoyl-phosphate synthase large subunit: Ecym_7186; carbamoyl-phosphate synthase small subunit: Ecym_1478; carbamoyl-phosphate synthase / aspartate carbamoyltransferase: Ecym_5206.
* L-Glutamine => Carbamoyl phosphate. 2 ATP + L-Glutamine + HCO3- + H2O <=> 2 ADP + Orthophosphate + L-Glutamate + Carbamoyl phosphate (R00575, EC 6.3.5.5). Catalysed by carbamoyl-phosphate synthase large subunit: Ecym_7186; carbamoyl-phosphate synthase small subunit: Ecym_1478; carbamoyl-phosphate synthase / aspartate carbamoyltransferase: Ecym_5206.
* 2-Oxoglutaramate => 2-Oxoglutarate. 2-Oxoglutaramate + H2O <=> 2-Oxoglutarate + Ammonia (R00269, EC 3.5.1.3). Catalysed by omega-amidase: Ecym_6146.
* L-Glutamine => D-Glucosamine 6-phosphate. L-Glutamine + D-Fructose 6-phosphate <=> L-Glutamate + D-Glucosamine 6-phosphate (R00768, EC 2.6.1.16). Catalysed by glutamine---fructose-6-phosphate transaminase (isomerizing): Ecym_7395.
* L-Glutamine => 5-Phosphoribosylamine. 5-Phosphoribosylamine + Diphosphate + L-Glutamate <=> L-Glutamine + 5-Phospho-alpha-D-ribose 1-diphosphate + H2O (R01072, EC 2.4.2.14). Catalysed by amidophosphoribosyltransferase: Ecym_5648.
* (S)-1-Pyrroline-5-carboxylate <=> L-Glutamate. (S)-1-Pyrroline-5-carboxylate + NAD+ + 2 H2O <=> L-Glutamate + NADH + H+ (R00707, EC 1.2.1.88). Catalysed by 1-pyrroline-5-carboxylate dehydrogenase: Ecym_3187.
* (S)-1-Pyrroline-5-carboxylate <=> L-Glutamate. (S)-1-Pyrroline-5-carboxylate + NADP+ + 2 H2O <=> L-Glutamate + NADPH + H+ (R00708, EC 1.2.1.88). Catalysed by 1-pyrroline-5-carboxylate dehydrogenase: Ecym_3187.
* L-Alanine <=> Pyruvate. L-Alanine + 2-Oxoglutarate <=> Pyruvate + L-Glutamate (R00258, EC 2.6.1.2). Catalysed by alanine transaminase: Ecym_4307.
* 2-Oxosuccinamate => Oxaloacetate. 2-Oxosuccinamate + H2O <=> Oxaloacetate + Ammonia (R00348, EC 3.5.1.3). Catalysed by omega-amidase: Ecym_6146.
* L-Aspartate <=> Oxaloacetate. L-Aspartate + 2-Oxoglutarate <=> Oxaloacetate + L-Glutamate (R00355, EC 2.6.1.1). Catalysed by aspartate aminotransferase, cytoplasmic: Ecym_6087; aspartate aminotransferase, mitochondrial: Ecym_7397.
* L-Asparagine => L-Aspartate. L-Asparagine + H2O <=> L-Aspartate + Ammonia (R00485, EC 3.5.1.1). Catalysed by L-asparaginase: Ecym_8176.
* L-Aspartate <=> L-Asparagine. ATP + L-Aspartate + L-Glutamine + H2O <=> AMP + Diphosphate + L-Asparagine + L-Glutamate (R00578, EC 6.3.5.4). Catalysed by asparagine synthase (glutamine-hydrolysing): Ecym_1244.
* L-Aspartate => N6-(1,2-Dicarboxyethyl)-AMP. GTP + IMP + L-Aspartate <=> GDP + Orthophosphate + N6-(1,2-Dicarboxyethyl)-AMP (R01135, EC 6.3.4.4). Catalysed by adenylosuccinate synthase: Ecym_6469.
* N6-(1,2-Dicarboxyethyl)-AMP => Fumarate. N6-(1,2-Dicarboxyethyl)-AMP <=> Fumarate + AMP (R01083, EC 4.3.2.2). Catalysed by adenylosuccinate lyase: Ecym_2452.
* L-Aspartate => N-Carbamoyl-L-aspartate. Carbamoyl phosphate + L-Aspartate <=> Orthophosphate + N-Carbamoyl-L-aspartate (R01397, EC 2.1.3.2). Catalysed by carbamoyl-phosphate synthase / aspartate carbamoyltransferase: Ecym_5206.
* L-Aspartate => N-(L-Arginino)succinate. ATP + L-Citrulline + L-Aspartate <=> AMP + Diphosphate + N-(L-Arginino)succinate (R01954, EC 6.3.4.5). Catalysed by argininosuccinate synthase: Ecym_5244.
* N-(L-Arginino)succinate => Fumarate. N-(L-Arginino)succinate <=> Fumarate + L-Arginine (R01086, EC 4.3.2.1). Catalysed by argininosuccinate lyase: Ecym_2749.

Name of this pathway: Alanine, aspartate and glutamate metabolism - Eremothecium cymbalariae
KEGG pathway erc00250
Class: Metabolism > Amino acid metabolism
